AGORA2 Corynebacteriumruchotii ATCC 14266: Inositol phosphate metabolism
Organism: Corynebacteriumruchotii ATCC 14266
3 reactions and 2 genes.
Reactions are grouped by the subsystem they have in other AGORA2 strains.

1. Myo-Inositol 1-Phosphatase, EC 3.1.3.25
   Water + 1D-myo-inositol 1-phosphate(2-) → myo-inositol + hydrogenphosphate  (cytoplasm)
   Genes: HMPREF0299_RS07315 or HMPREF0299_RS06380
   Rhea 27673; KEGG R01185; MetaNetX MNXR101570

2. Myo-Inositol 3-Phosphatase, EC 3.1.3.25
   Water + 1D-myo-inositol 3-phosphate(2-) → myo-inositol + hydrogenphosphate  (cytoplasm)
   Genes: HMPREF0299_RS07315 or HMPREF0299_RS06380
   Rhea 30742; KEGG R01187; MetaNetX MNXR101574

3. Myo-Inositol 4-Phosphatase, EC 3.1.3.25
   Water + 1D-myo-inositol 4-phosphate(2-) → myo-inositol + hydrogenphosphate  (cytoplasm)
   Genes: HMPREF0299_RS07315 or HMPREF0299_RS06380
   Rhea 30738; KEGG R01186; MetaNetX MNXR101579

Genes: HMPREF0299_RS07315, HMPREF0299_RS06380